L-tryptophan biosynthesis in Pseudorhodobacter turbinis

Class: Amino-acid biosynthesis. Proteins placed by automatic annotation (unreviewed entries).

Sub-pathway: L-tryptophan from chorismate
Step 1 of 5: anthranilate synthase (EC 4.1.3.27). Genes: trpE (EOK75_03750, A0A4P8EDF5)
  chorismate + L-glutamine = anthranilate + pyruvate + L-glutamate + H(+) [RHEA:21732]
Step 2 of 5: anthranilate phosphoribosyltransferase (EC 2.4.2.18). Genes: trpD (EOK75_03765, A0A4P8EDZ4)
  N-(5-phospho-beta-D-ribosyl)anthranilate + diphosphate = 5-phospho-alpha-D-ribose 1-diphosphate + anthranilate [RHEA:11768]
Step 3 of 5: phosphoribosylanthranilate isomerase (EC 5.3.1.24). Genes: trpF (EOK75_17645, A0A4V1E1B3)
  N-(5-phospho-beta-D-ribosyl)anthranilate = 1-(2-carboxyphenylamino)-1-deoxy-D-ribulose 5-phosphate [RHEA:21540]
Step 4 of 5: indole-3-glycerol-phosphate synthase (EC 4.1.1.48). Genes: trpC (EOK75_03770, A0A4P8EEC9)
  1-(2-carboxyphenylamino)-1-deoxy-D-ribulose 5-phosphate + H(+) = (1S,2R)-1-C-(indol-3-yl)glycerol 3-phosphate + CO2 + H2O [RHEA:23476]
Step 5 of 5: tryptophan synthase (EC 4.2.1.20). Genes: trpB (EOK75_17635, A0A4P8EKY2), trpA (EOK75_19890, A0A4V1E1F1)
  (1S,2R)-1-C-(indol-3-yl)glycerol 3-phosphate + L-serine = D-glyceraldehyde 3-phosphate + L-tryptophan + H2O [RHEA:10532]
